Thymidylate biosynthesis in Globicatella sanguinis UMB0514

Genome GCF_002847845.2 (Bacilli); 4 of 7 orthologous groups present.

- NrdD, Anaerobic ribonucleoside-triphosphate reductase (COG1328; EC 1.1.98.6): CYJ72_RS05680 (WP_066126592.1, 710 aa)
  a ribonucleoside 5'-triphosphate + formate + H(+) = a 2'-deoxyribonucleoside 5'-triphosphate + CO2 + H2O
- Dut, dUTP pyrophosphatase (dUTPase) (COG0756; EC 3.6.1.23): CYJ72_RS05880 (WP_066125020.1, 188 aa)
  dUTP + H2O = dUMP + diphosphate + H(+)
- ThyA, Thymidylate synthase (COG0207; EC 2.1.1.45): CYJ72_RS00945 (WP_284630174.1, 314 aa)
  dUMP + (6R)-5,10-methylene-5,6,7,8-tetrahydrofolate = 7,8-dihydrofolate + dTMP
- Tmk, Thymidylate kinase (COG0125; EC 2.7.4.9): CYJ72_RS06950 (WP_284628857.1, 213 aa)
  dTMP + ATP = dTDP + ADP
Not found in this genome: Dcd (COG0717), Dut2 (COG4508), ThyX (COG1351)
